Citric Acid Cycle in Thermovenabulum gondwanense R270
Subsystem of EMBL GEMs Thermovenabulum gondwanense R270, a genome-scale metabolic model of Thermovenabulum gondwanense R270. It holds 5 reactions and 5 genes.
The model file names no subsystems; reactions are grouped by the subsystem or pathway that their identifiers have in BiGG, VMH, KEGG or MetaCyc, so a group may be only a fragment of its pathway.

1. Aconitase (ACONT), EC 4.2.1.3
   Citrate <-> Isocitrate  (cytosol)
   Genes: WP_068747453.1

2. Aconitase (half-reaction B, Isocitrate hydro-lyase) (ACONTb), EC 4.2.1.3
   Cis-Aconitate + H2O <-> Isocitrate  (cytosol)
   Genes: WP_068747453.1

3. Aconitase (half-reaction A, Citrate hydro-lyase) (ACONTa), EC 4.2.1.3
   Citrate <-> Cis-Aconitate + H2O  (cytosol)
   Genes: WP_068747453.1

4. Fumarase (FUM), EC 4.2.1.2
   Fumarate + H2O <-> L-Malate  (cytosol)
   Genes: WP_068747427.1 and WP_068747428.1

5. Malate dehydrogenase (MDH), EC 1.1.1.37
   L-Malate + NAD+ <-> H+ + NADH + Oxaloacetate  (cytosol)
   Genes: WP_068747430.1 or WP_068747792.1

Genes: WP_068747453.1, WP_068747427.1, WP_068747428.1, WP_068747430.1, WP_068747792.1